Polypeptide chain elongation in Pedococcus cremeus

Class: Protein biosynthesis. Proteins placed by automatic annotation (unreviewed entries).

Other members. Genes: efp (SAMN05216199_3401, A0A1H9X388)
